Organism: Novosphingobium guangzhouense. Proteins placed by automatic annotation (unreviewed entries).

Member: cytochrome-c oxidase (EC 7.1.1.9). Genes: A8V01_10025 (A0A2K2FTU2), A8V01_22180 (A0A2K2FYI4), A8V01_18915 (A0A2K2G0V3)
  4 Fe(II)-[cytochrome c] + O2 + 8 H(+)(in) = 4 Fe(III)-[cytochrome c] + 2 H2O + 4 H(+)(out) [RHEA:11436]
Other members. Genes: A8V01_22165 (A0A2K2FYM4)

Pathway: oxidative phosphorylation (energy metabolism) in Novosphingobium guangzhouense.
